Prednisone Anti-inflammatory Action Pathway (SMP0125039, PW126571)

Organism: Homo sapiens
Category: Drug Action

Reactions among these elements:
1. Arachidonic acid + 2 Oxygen => Prostaglandin G2; catalyst: Prostaglandin G/H synthase 1 (PTGS1), Prostaglandin G/H synthase 2 (PTGS2)
2. Prostaglandin G2 => Prostaglandin H2 + Water; catalyst: Prostaglandin G/H synthase 1 (PTGS1), Prostaglandin G/H synthase 2 (PTGS2)
3. Prostaglandin H2 => Prostaglandin F2a; catalyst: Aldo-keto reductase family 1 member C3 (AKR1C3)
4. Prostaglandin H2 => Thromboxane A2; catalyst: Thromboxane-A synthase  (TBXAS1)
5. Prostaglandin H2 => Prostaglandin I2; catalyst: Prostacyclin synthase (PTGIS)
6. Prostaglandin H2 => Prostaglandin E2; catalyst: Prostaglandin E synthase (PTGES)
7. Prostaglandin E2 + NADPH => Prostaglandin F2a + NADP; catalyst: Carbonyl reductase [NADPH] 1 (CBR1)
8. Prostaglandin H2 => Prostaglandin D2; catalyst: Prostaglandin-H2 D-isomerase (PTGDS)
9. Prostaglandin D2 + NADPH => 11-Epi-PGF2a + NADP; catalyst: Aldo-keto reductase family 1 member C3 (AKR1C3)
10. Arachidonic acid => Prostaglandin G2; catalyst: Prostaglandin G/H synthase 1 (PTGS1), Prostaglandin G/H synthase 2 (PTGS2)
11. Arachidonic acid => Prostaglandin H2; catalyst: Prostaglandin G/H synthase 1 (PTGS1), Prostaglandin G/H synthase 2 (PTGS2)

Proteins:
Glucocorticoid receptor (NR3C1, P04150); Transcription factor AP-1 (JUN, P05412); Prostaglandin G/H synthase 2 (PTGS2, P35354); Annexin A1 (ANXA1, P04083); Cytosolic phospholipase A2 (PLA2G4A, P47712); ATP-binding cassette sub-family A member 1 (ABCA1, O95477); Solute carrier family 22 member 2 (SLC22A2, O15244); Prostaglandin G/H synthase 1 (PTGS1, P23219); Thromboxane-A synthase (TBXAS1, P24557); Prostacyclin synthase (PTGIS, Q16647); Prostaglandin E synthase (PTGES, O14684); Prostaglandin-H2 D-isomerase (PTGDS, P41222); Aldo-keto reductase family 1 member C3 (AKR1C3, P42330); Carbonyl reductase [NADPH] 1 (CBR1, P16152); Corticosteroid 11-beta-dehydrogenase isozyme 1 (HSD11B1, P28845); Heat shock protein HSP 90-alpha (HSP90AA1, P07900); Heat shock 70 kDa protein 1A/1B (HSPA1A, P08107); Peptidyl-prolyl cis-trans isomerase FKBP4 (FKBP4, Q02790); Phospholipase A2 (PLA2G1B, P04054)

Genes in the diagram:
NFKB1

Compounds and other labels in the diagram:
11-Epi-PGF2a; Acceptor; Activation; Arachidonic acid; Calcium; Glutathione; Inhibition; Linoleic acid; Liver; LysoPC(18:0/0:0); NADP; NADPH; Oxygen; PC(18:0/20:4(5Z,8Z,11Z,14Z)); Prednisolone; Prednisone; Promoter; Prostaglandin D2; Prostaglandin E2; Prostaglandin F2a; Prostaglandin G2; Prostaglandin H2; Prostaglandin I2; Protein; Reduced acceptor; Thromboxane A2; Water

Summary:
Prednisone is a corticosteroid used to treat inflammation or immune-mediated reactions and to treat endocrine or neoplastic diseases. It is indicated as an anti-inflammatory or immunosuppressive drug for allergic, dermatologic, gastrointestinal, hematologic, ophthalmologic, nervous system, renal, respiratory, rheumatologic, infectious, endocrine, or neoplastic conditions as well as in organ transplant. It is derived from cortisone.1 It is biologically inert and converted to prednisolone in the liver by the enzyme Corticosteroid 11-beta-dehydrogenase isozyme 1. As prednisolone is a glucocorticoid, it's mechanism of actions is that of the glucocorticoid response element of influencing COX-2/prostaglandin G/H synthase 2 suppression and lipocortin/annexin induction. By binding to the glucocorticoid receptor, it influences transcription factors AP-1 and NF-kB to block the transcription of COX-2/prostaglandin G/H synthase 2 which reduces the amount of prostanoids being produced from arachidonic acid. Prostanoids such as PGI2 and thromboxane A2 influence effects of inflammation through vasoconstriction/dilation, pain sensitivity and platelet aggregation. Prednisolone also affects the promoter of annexin-1, an important inflammatory protein as it affects leukocytes and blocks phospholipase A2 which reduces the amount of arachidonic acid being cleaved from the phospholipid bilayer. Reducing the amount of arachidonic acid formed further decreases concentrations of prostanoids mentioned calming inflammation.

References:
PMID 29549463, PMID 2512924, PMID 1907252, PMID 1734857, PMID 8181472, PMID 8473346, PMID 1380156, PMID 1714723